Glycosaminoglycan biosynthesis - heparan sulfate / heparin - Alexandromys fortis (reed vole)
KEGG pathway mfot00534
Organism: Alexandromys fortis (reed vole) (Eukaryotes > Animals > Mammals > Rodents)
The steps and any description are KEGG's general ones. This genome's genes are matched to them by orthology.
Class: Metabolism > Glycan biosynthesis and metabolism

Heparan sulfate (HS) and heparin (Hep) are glycosaminoglycans with repeating disaccharide units that consist of alternating residues of alpha-D-glucosamine (GlcN) and uronic acid, the latter being either beta-D-glucuronic acid (GlcA) or alpha-L-iduronic acid (IdoA). In these sugar residues, sulfation modification may be performed at various positions. Structural studies show that Hep possesses a higher degree of sulfation than HS. The biosynthesis of HS/Hep occurs with the addition of the first GlcNAc residue by EXTL3 glycosyltransferase after completion of tetrasaccharide linkage region attached to serine residue of a core protein. The chain polymeraization is then catalyzed by EXT1 and EXT2 transferases. As the chain polymerizes, HS/Hep undergoes a series of modification reactions including N-deacetylation, N-sulfation, epimerization, and subsequently O-sulfation. As final products of biosynthesis, HS is present in the form of hepran sulfate proteoglycan (HSPG) whereas Hep exists as a sugar chain without a core protein. The proteoglycan families with HS, as well as CS (chondroitin sulfate), DS (dermatan sulfate), and KS (keratan sulfate), are composed of two main types depending on the subcellular locations: cell membrane and extracellular matrix. HS/Hep has been shown to bind to a variety of molecules, such as growth factors, chemokines, morphogens, and extracellular matrix components.

Glycosaminoglycan biosynthesis, linkage tetrasaccharide (module M00057, complete in this genome):
1) [Protein]-L-serine => (Xyl)1 (Ser)1. UDP-D-xylose + [Protein]-L-serine <=> UDP + G00154 (R05925, EC 2.4.2.26). Catalysed by protein xylosyltransferase: Xylt1 (126502338), Xylt2 (126510496).
2) (Xyl)1 (Ser)1 => (Gal)1 (Xyl)1 (Ser)1. UDP-D-galactose + G00154 <=> UDP + G00155 (R05926, EC 2.4.1.133). Catalysed by xylosylprotein 4-beta-galactosyltransferase: B4galt7 (126502912).
3) (Gal)1 (Xyl)1 (Ser)1 => (Gal)2 (Xyl)1 (Ser)1. UDP-D-galactose + G00155 <=> UDP + G00156 (R05927, EC 2.4.1.134). Catalysed by galactosylxylosylprotein 3-beta-galactosyltransferase: B3galt6 (126493175).
4) (Gal)2 (Xyl)1 (Ser)1 => (Gal)2 (GlcA)1 (Xyl)1 (Ser)1. UDP-D-glucuronate + G00156 <=> UDP + G00157 (R05928, EC 2.4.1.135). Catalysed by galactosylgalactosylxylosylprotein 3-beta-glucuronosyltransferase 3: B3gat3 (126498498).

Glycosaminoglycan biosynthesis, heparan sulfate backbone (module M00059, complete in this genome):
1) (Gal)2 (GlcA)1 (Xyl)1 (Ser)1 => (Gal)2 (GlcA)1 (GlcNAc)1 (Xyl)1 (Ser)1. UDP-N-acetyl-D-glucosamine + G00157 <=> UDP + G00162 (R05930, EC 2.4.1.223). Catalysed by alpha-1,4-N-acetylglucosaminyltransferase EXTL2: Extl2 (126507316); alpha-1,4-N-acetylglucosaminyltransferase EXTL3: Extl3 (126507662).
2) (Gal)2 (GlcA)1 (GlcNAc)1 (Xyl)1 (Ser)1 => (Gal)2 (GlcA)2 (GlcNAc)1 (Xyl)1 (Ser)1. UDP-D-glucuronate + G00162 <=> UDP + G00163 (R05935, EC 2.4.1.225). Catalysed by glucuronyl/N-acetylglucosaminyl transferase EXT1: Ext1 (126491860); glucuronyl/N-acetylglucosaminyl transferase EXT2: Ext2 (126504517).
3) (Gal)2 (GlcA)2 (GlcNAc)1 (Xyl)1 (Ser)1 => (Gal)2 (GlcA)2 (GlcNAc)2 (Xyl)1 (Ser)1. UDP-N-acetyl-D-glucosamine + G00163 <=> UDP + G00164 (R05936, EC 2.4.1.224). Catalysed by alpha-1,4-N-acetylglucosaminyltransferase EXTL1: Extl1 (126508161); alpha-1,4-N-acetylglucosaminyltransferase EXTL3: Extl3.

Further reactions:
  G00164 + UDP-D-glucuronate <=> G00165 + UDP (R10138, EC 2.4.1.225). Catalysed by glucuronyl/N-acetylglucosaminyl transferase EXT1: Ext1; glucuronyl/N-acetylglucosaminyl transferase EXT2: Ext2.
  G00165 + UDP-N-acetyl-D-glucosamine <=> G13062 + UDP (R10139, EC 2.4.1.224). Catalysed by glucuronyl/N-acetylglucosaminyl transferase EXT1: Ext1; glucuronyl/N-acetylglucosaminyl transferase EXT2: Ext2.

Other genes on the map:
  Hs3st1 (126506346): heparan sulfate glucosamine 3-O-sulfotransferase 1 [K01024; EC 2.8.2.23]
  Glce (126507456): D-glucuronyl C5-epimerase [K01793; EC 5.1.3.17]
  Hs2st1 (126512401): heparan sulfate 2-O-sulfotransferase HS2ST1 [K02513; EC 2.8.2.-]
  Hs6st1 (126496944): heparan sulfate 6-O-sulfotransferase HS6ST1 [K02514; EC 2.8.2.-]
  Ndst1 (126511007): bifunctional heparan sulfate N-deacetylase/N-sulfotransferase 1 isoform X1 [K02576; EC 3.5.1.-, 2.8.2.8]
  Ndst2 (126491384): bifunctional heparan sulfate N-deacetylase/N-sulfotransferase 2 isoform X1 [K02577; EC 3.5.1.-, 2.8.2.8]
  126507240: bifunctional heparan sulfate N-deacetylase/N-sulfotransferase 3 [K02578; EC 3.5.1.-, 2.8.2.8]
  Ndst4 (126507724): bifunctional heparan sulfate N-deacetylase/N-sulfotransferase 4 isoform X1 [K02579; EC 3.5.1.-, 2.8.2.8]
  Hs3st2 (126502387): heparan sulfate glucosamine 3-O-sulfotransferase 2 [K07808; EC 2.8.2.29]
  Hs3st3b1 (126488244): heparan sulfate glucosamine 3-O-sulfotransferase 3B1 isoform X1 [K07809; EC 2.8.2.30]
  126488258: heparan sulfate glucosamine 3-O-sulfotransferase 3A1 isoform X1 [K07809; EC 2.8.2.30]
  Hs6st2 (126488282): heparan sulfate 6-O-sulfotransferase HS6ST2 [K08102; EC 2.8.2.-]
  Hs6st3 (126506693): heparan sulfate 6-O-sulfotransferase HS6ST3 [K08103; EC 2.8.2.-]
  Hs3st5 (126499017): heparan sulfate glucosamine 3-O-sulfotransferase 5 [K08104; EC 2.8.2.23]

Modules complete in this genome:
  Glycosaminoglycan biosynthesis, linkage tetrasaccharide (M00057)
  Glycosaminoglycan biosynthesis, heparan sulfate backbone (M00059)
